Pyridoxal 5'-phosphate salvage in Brumimicrobium salinarum

Class: Cofactor metabolism. Proteins placed by automatic annotation (unreviewed entries).

Sub-pathway: pyridoxal 5'-phosphate from pyridoxine 5'-phosphate
Step 1 of 1: pyridoxal 5'-phosphate synthase (EC 1.4.3.5). Genes: pdxH (CW751_07030, A0A2I0R2X9)
  pyridoxine 5'-phosphate + O2 = pyridoxal 5'-phosphate + H2O2 [RHEA:15149]
  pyridoxamine 5'-phosphate + O2 + H2O = pyridoxal 5'-phosphate + H2O2 + NH4(+) [RHEA:15817]
